Fructose and mannose metabolism - Lautropia mirabilis
KEGG pathway lmir00051
Organism: Lautropia mirabilis (Prokaryotes > Bacteria > Betaproteobacteria > Lautropia)
The steps and any description are KEGG's general ones. This genome's genes are matched to them by orthology.
Only part of this genome's gene assignments is listed here.
Class: Metabolism > Carbohydrate metabolism

GDP-Man biosynthesis, Fru-6P => GDP-Man (module M01000, complete in this genome):
(1) D-Fructose 6-phosphate <=> D-Mannose 6-phosphate. D-Mannose 6-phosphate <=> D-Fructose 6-phosphate (R00772, EC 5.3.1.8). Catalysed by mannose-1-phosphate guanylyltransferase / mannose-6-phosphate isomerase: algA (NCTC12852_01188).
(2) D-Mannose 6-phosphate <=> D-Mannose 1-phosphate (R01818, EC 5.4.2.8). Catalysed by phosphomannomutase / phosphoglucomutase: algC (NCTC12852_02533).
(3) D-Mannose 1-phosphate => GDP-mannose. GTP + D-Mannose 1-phosphate <=> Diphosphate + GDP-mannose (R00885, EC 2.7.7.13). Catalysed by mannose-1-phosphate guanylyltransferase / mannose-6-phosphate isomerase: algA.

Further reactions:
* D-Fructose => D-Fructose 6-phosphate. ATP + D-Fructose <=> ADP + D-Fructose 6-phosphate (R00760, EC 2.7.1.4). Catalysed by fructokinase: NCTC12852_02046.
* D-Fructose 6-phosphate => D-Fructose 1,6-bisphosphate. ATP + D-Fructose 6-phosphate <=> ADP + D-Fructose 1,6-bisphosphate (R00756, EC 2.7.1.11). Catalysed by ATP-dependent phosphofructokinase / diphosphate-dependent phosphofructokinase: pfkA1 (NCTC12852_01478).
* D-Fructose 1,6-bisphosphate => D-Fructose 6-phosphate. D-Fructose 1,6-bisphosphate + H2O <=> D-Fructose 6-phosphate + Orthophosphate (R00762, EC 3.1.3.11). Catalysed by fructose-1,6-bisphosphatase I: fbp_1 (NCTC12852_01152), fbp_2 (NCTC12852_02258).
* D-Fructose 6-phosphate <=> D-Fructose 1,6-bisphosphate. Diphosphate + D-Fructose 6-phosphate <=> Orthophosphate + D-Fructose 1,6-bisphosphate (R00764, EC 2.7.1.90). Catalysed by ATP-dependent phosphofructokinase / diphosphate-dependent phosphofructokinase: pfkA1.
* D-Fructose 1,6-bisphosphate <=> D-Glyceraldehyde 3-phosphate. D-Fructose 1,6-bisphosphate <=> Glycerone phosphate + D-Glyceraldehyde 3-phosphate (R01068, EC 4.1.2.13). Catalysed by fructose-bisphosphate aldolase, class I: fda (NCTC12852_02358).
* D-Glyceraldehyde 3-phosphate <=> Glycerone phosphate (R01015, EC 5.3.1.1). Catalysed by triosephosphate isomerase (TIM): tpiA (NCTC12852_02129).
* D-Fructose 1-phosphate <=> Glycerone phosphate + D-Glyceraldehyde (R02568, EC 4.1.2.13). Catalysed by fructose-bisphosphate aldolase, class I: fda.
* D-Fructose 1-phosphate => D-Fructose 1,6-bisphosphate. ATP + D-Fructose 1-phosphate <=> ADP + D-Fructose 1,6-bisphosphate (R13203, EC 2.7.1.56). Catalysed by 1-phosphofructokinase: lacC (NCTC12852_00455).
* D-Fructose => D-Fructose 1-phosphate. Protein N(pi)-phospho-L-histidine + D-Fructose <=> Protein histidine + D-Fructose 1-phosphate (R03232, EC 2.7.1.202). Catalysed by fructose PTS system EIIBC or EIIC component: fruA (NCTC12852_00456).
* D-Mannose => D-Mannose 6-phosphate. Protein N(pi)-phospho-L-histidine + D-Mannose <=> Protein histidine + D-Mannose 6-phosphate (R02630, EC 2.7.1.191). Catalysed by mannose PTS system EIIA component: NCTC12852_00447.
* L-Fuculose 1-phosphate => (S)-Lactaldehyde + Glycerone phosphate. L-Fuculose 1-phosphate <=> Glycerone phosphate + (S)-Lactaldehyde (R02262, EC 4.1.2.17). Catalysed by L-fuculose-phosphate aldolase: NCTC12852_00785.
* D-Allose 6-phosphate <=> D-Allulose 6-phosphate (R09030, EC 5.3.1.6). Catalysed by ribose 5-phosphate isomerase B: rpiB (NCTC12852_01003).
* Mannitol <=> D-Fructose. Mannitol + NAD+ <=> D-Fructose + NADH + H+ (R00868, EC 1.1.1.11). Catalysed by D-arabinitol 4-dehydrogenase: mtlK (NCTC12852_00470).

Modules complete in this genome:
* GDP-Man biosynthesis, Fru-6P => GDP-Man (M01000)
